Aminoacyl-tRNA biosynthesis - Nitrosospira multiformis
KEGG pathway nmu00970
Organism: Nitrosospira multiformis (Prokaryotes > Bacteria > Betaproteobacteria > Nitrosospira)
Projected from a reference pathway through KEGG orthologs, so not all of it need apply to this organism.
Class: Genetic Information Processing > Translation

Reactions
L-Tyrosine => L-Tyrosyl-tRNA(Tyr). ATP + L-Tyrosine + tRNA(Tyr) <=> AMP + Diphosphate + L-Tyrosyl-tRNA(Tyr) (R02918, EC 6.1.1.1). Catalysed by tyrosyl-tRNA synthetase: Nmul_A0502.
L-Alanine => L-Alanyl-tRNA. ATP + L-Alanine + tRNA(Ala) <=> AMP + Diphosphate + L-Alanyl-tRNA (R03038, EC 6.1.1.7). Catalysed by alanyl-tRNA synthetase: Nmul_A0022.
L-Arginine => L-Arginyl-tRNA(Arg). ATP + L-Arginine + tRNA(Arg) <=> AMP + Diphosphate + L-Arginyl-tRNA(Arg) (R03646, EC 6.1.1.19). Catalysed by arginyl-tRNA synthetase: Nmul_A2456.
L-Asparaginyl-tRNA(Asn) => L-Aspartyl-tRNA(Asn). L-Asparaginyl-tRNA(Asn) + L-Glutamate + Orthophosphate + ADP <=> L-Aspartyl-tRNA(Asn) + L-Glutamine + ATP + H2O (R04212, EC 6.3.5.6). Catalysed by aspartyl-tRNA(Asn)/glutamyl-tRNA(Gln) amidotransferase subunit A: Nmul_A0322; aspartyl-tRNA(Asn)/glutamyl-tRNA(Gln) amidotransferase subunit B: Nmul_A0323; aspartyl-tRNA(Asn)/glutamyl-tRNA(Gln) amidotransferase subunit C: Nmul_A0321.
L-Cysteine => L-Cysteinyl-tRNA(Cys). ATP + L-Cysteine + tRNA(Cys) <=> AMP + Diphosphate + L-Cysteinyl-tRNA(Cys) (R03650, EC 6.1.1.16). Catalysed by cysteinyl-tRNA synthetase: Nmul_A1881.
L-Glutamine => Glutaminyl-tRNA. ATP + L-Glutamine + tRNA(Gln) <=> AMP + Diphosphate + Glutaminyl-tRNA (R03652, EC 6.1.1.18). Catalysed by glutaminyl-tRNA synthetase: Nmul_A2083.
Glutaminyl-tRNA => L-Glutamyl-tRNA(Gln). Glutaminyl-tRNA + L-Glutamate + Orthophosphate + ADP <=> L-Glutamyl-tRNA(Gln) + L-Glutamine + ATP + H2O (R03905, EC 6.3.5.7). Catalysed by aspartyl-tRNA(Asn)/glutamyl-tRNA(Gln) amidotransferase subunit A: Nmul_A0322; aspartyl-tRNA(Asn)/glutamyl-tRNA(Gln) amidotransferase subunit B: Nmul_A0323; aspartyl-tRNA(Asn)/glutamyl-tRNA(Gln) amidotransferase subunit C: Nmul_A0321.
Glycine => Glycyl-tRNA(Gly). ATP + Glycine + tRNA(Gly) <=> AMP + Diphosphate + Glycyl-tRNA(Gly) (R03654, EC 6.1.1.14). Catalysed by glycyl-tRNA synthetase alpha chain: Nmul_A0551; glycyl-tRNA synthetase beta chain: Nmul_A0550.
L-Histidine => L-Histidyl-tRNA(His). ATP + L-Histidine + tRNA(His) <=> AMP + Diphosphate + L-Histidyl-tRNA(His) (R03655, EC 6.1.1.21). Catalysed by histidyl-tRNA synthetase: Nmul_A2376.
L-Isoleucine => L-Isoleucyl-tRNA(Ile). ATP + L-Isoleucine + tRNA(Ile) <=> AMP + Diphosphate + L-Isoleucyl-tRNA(Ile) (R03656, EC 6.1.1.5). Catalysed by isoleucyl-tRNA synthetase: Nmul_A2654.
L-Leucine => L-Leucyl-tRNA. ATP + L-Leucine + tRNA(Leu) <=> AMP + Diphosphate + L-Leucyl-tRNA (R03657, EC 6.1.1.4). Catalysed by leucyl-tRNA synthetase: Nmul_A0511.
L-Lysine => L-Lysyl-tRNA. ATP + L-Lysine + tRNA(Lys) <=> AMP + Diphosphate + L-Lysyl-tRNA (R03658, EC 6.1.1.6). Catalysed by lysyl-tRNA synthetase, class II: Nmul_A2275.
L-Methionine => L-Methionyl-tRNA. ATP + L-Methionine + tRNA(Met) <=> AMP + Diphosphate + L-Methionyl-tRNA (R03659, EC 6.1.1.10). Catalysed by methionyl-tRNA synthetase: Nmul_A1936.
L-Methionyl-tRNA + 10-Formyltetrahydrofolate <=> Tetrahydrofolate + N-Formylmethionyl-tRNA (R03940, EC 2.1.2.9). Catalysed by methionyl-tRNA formyltransferase: Nmul_A0393.
L-Phenylalanine => L-Phenylalanyl-tRNA(Phe). ATP + L-Phenylalanine + tRNA(Phe) <=> AMP + Diphosphate + L-Phenylalanyl-tRNA(Phe) (R03660, EC 6.1.1.20). Catalysed by phenylalanyl-tRNA synthetase alpha chain: Nmul_A0491; phenylalanyl-tRNA synthetase beta chain: Nmul_A0492.
L-Proline => L-Prolyl-tRNA(Pro). ATP + L-Proline + tRNA(Pro) <=> AMP + Diphosphate + L-Prolyl-tRNA(Pro) (R03661, EC 6.1.1.15). Catalysed by prolyl-tRNA synthetase: Nmul_A0450.
L-Serine => L-Seryl-tRNA(Ser). ATP + L-Serine + tRNA(Ser) <=> AMP + Diphosphate + L-Seryl-tRNA(Ser) (R03662, EC 6.1.1.11). Catalysed by seryl-tRNA synthetase: Nmul_A0180.
L-Threonine => L-Threonyl-tRNA(Thr). ATP + L-Threonine + tRNA(Thr) <=> AMP + Diphosphate + L-Threonyl-tRNA(Thr) (R03663, EC 6.1.1.3). Catalysed by threonyl-tRNA synthetase: Nmul_A0487.
L-Tryptophan => L-Tryptophanyl-tRNA(Trp). ATP + L-Tryptophan + tRNA(Trp) <=> AMP + Diphosphate + L-Tryptophanyl-tRNA(Trp) (R03664, EC 6.1.1.2). Catalysed by tryptophanyl-tRNA synthetase: Nmul_A2317.
L-Valine => L-Valyl-tRNA(Val). ATP + L-Valine + tRNA(Val) <=> AMP + Diphosphate + L-Valyl-tRNA(Val) (R03665, EC 6.1.1.9). Catalysed by valyl-tRNA synthetase: Nmul_A0742.
L-Aspartate => L-Aspartyl-tRNA(Asp). tRNA(Asp) + L-Aspartate + ATP <=> L-Aspartyl-tRNA(Asp) + Diphosphate + AMP (R05577, EC 6.1.1.12). Catalysed by aspartyl-tRNA synthetase: Nmul_A0603.
L-Glutamate => L-Glutamyl-tRNA(Glu). tRNA(Glu) + L-Glutamate + ATP <=> L-Glutamyl-tRNA(Glu) + Diphosphate + AMP (R05578, EC 6.1.1.17). Catalysed by glutamyl-tRNA synthetase: Nmul_A1604.
L-Serine => L-Seryl-tRNA(Sec). ATP + L-Serine + tRNA(Sec) <=> AMP + Diphosphate + L-Seryl-tRNA(Sec) (R08218, EC 6.1.1.11). Catalysed by seryl-tRNA synthetase: Nmul_A0180.

Other genes on the map
Nmul_AR0003: tRNA-Ala [K14218]
Nmul_AR0014: tRNA-Ala [K14218]
Nmul_AR0029: tRNA-Ala [K14218]
Nmul_AR0001: tRNA-Arg [K14219]
Nmul_AR0005: tRNA-Arg [K14219]
Nmul_AR0008: tRNA-Arg [K14219]
Nmul_AR0037: tRNA-Arg [K14219]
Nmul_AR0031: tRNA-Asn [K14220]
Nmul_AR0042: tRNA-Asp [K14221]
Nmul_AR0026: tRNA-Cys [K14222]
Nmul_AR0017: tRNA-Gln [K14223]
Nmul_AR0028: tRNA-Glu [K14224]
Nmul_AR0002: tRNA-Gly [K14225]
Nmul_AR0019: tRNA-Gly [K14225]
Nmul_AR0025: tRNA-Gly [K14225]
Nmul_AR0009: tRNA-His [K14226]
Nmul_AR0013: tRNA-Ile [K14227]
Nmul_AR0024: tRNA-Leu [K14228]
Nmul_AR0027: tRNA-Leu [K14228]
Nmul_AR0036: tRNA-Leu [K14228]
Nmul_AR0044: tRNA-Leu [K14228]
Nmul_AR0045: tRNA-Leu [K14228]
Nmul_AR0004: tRNA-Lys [K14229]
Nmul_AR0048: tRNA-Lys [K14229]
Nmul_AR0034: tRNA-Met [K14230]
Nmul_AR0038: tRNA-Met [K14230]
Nmul_AR0046: tRNA-Met [K14230]
Nmul_AR0047: tRNA-Phe [K14231]
Nmul_AR0007: tRNA-Pro [K14232]
Nmul_AR0011: tRNA-Pro [K14232]
Nmul_AR0032: tRNA-Pro [K14232]
Nmul_AR0022: tRNA-Ser [K14233]
Nmul_AR0035: tRNA-Ser [K14233]
Nmul_AR0040: tRNA-Ser [K14233]
Nmul_AR0041: tRNA-Ser [K14233]
Nmul_AR0020: tRNA-Thr [K14234]
Nmul_AR0023: tRNA-Thr [K14234]
Nmul_AR0049: tRNA-Thr [K14234]
Nmul_AR0021: tRNA-Trp [K14235]
Nmul_AR0018: tRNA-Tyr [K14236]
Nmul_AR0010: tRNA-Val [K14237]
Nmul_AR0030: tRNA-Val [K14237]
Nmul_AR0043: tRNA-Val [K14237]
